Protein sumoylation in Liparis tanakae

Class: Protein modification. Proteins placed by automatic annotation (unreviewed entries).

Other members. Genes: Pias2 (EYF80_061725, A0A4Z2EGS1), uba2_1 (EYF80_034787, A0A4Z2GP47), Pias4 (EYF80_014772, A0A4Z2IAH0), PIAS1_1 (EYF80_002709, A0A4Z2JAU8)
